AMP biosynthesis via salvage pathway in Campylobacter lari RM2100

Class: Purine metabolism. Proteins placed by automatic annotation (unreviewed entries).

Sub-pathway: AMP from adenine
Step 1 of 1: adenine phosphoribosyltransferase (EC 2.4.2.7). Genes: apt (Cla_0680, B9KG24)
  AMP + diphosphate = 5-phospho-alpha-D-ribose 1-diphosphate + adenine [RHEA:16609]
